One subsystem of Minicystis-rosea (paromita98/RECONSTRUCTION-OF-GENOME-SCALE-METABOLIC-MODEL), a genome-scale metabolic model of Minicystis rosea: 3 reactions and 3 genes.

reaction | equation | compartment | EC | gene rule | PMID
L-tyrosine carboxy-lyase (tyramine-forming) | H+ + L-Tyrosine => CO2 + Tyramine | cytosol | 4.1.1.28, 4.1.1.25 | NZ_CP016211_1_11373422_11374807 or NZ_CP016211_1_15368394_15369776 | -
3,4-Dihydroxy-L-phenylalanine:2-oxoglutarate aminotransferase | 2-Oxoglutarate + L-Dopa <=> L-Glutamate + 3-(3,4-Dihydroxyphenyl)pyruvate | cytosol | 2.6.1.49 | NZ_CP016211_1_13020387_13018873 | -
3,4-Dihydroxy-L-phenylalanine carboxy-lyase | H+ + L-Dopa => CO2 + Dopamine | cytosol | 4.1.1.28, 4.1.1.25 | NZ_CP016211_1_11373422_11374807 or NZ_CP016211_1_15368394_15369776 | -

Genes: NZ_CP016211_1_11373422_11374807, NZ_CP016211_1_15368394_15369776, NZ_CP016211_1_13020387_13018873

Subsystem: (S)-reticuline biosynthesis II